# Mannose type O-glycan biosynthesis - Muntiacus reevesi (Reeves' muntjac)
KEGG pathway mree00515
Organism: Muntiacus reevesi (Reeves' muntjac) (Eukaryotes > Animals > Mammals > Artiodactyla)
Derived from the reference map by orthology, which does not show that the pathway is active here.
Class: Metabolism > Glycan biosynthesis and metabolism

O-glycan biosynthesis, mannose type (core M3) (module M00872, complete in this genome)
1. Dolichyl phosphate D-mannose + [Protein]-L-serine => (Man)1 (Ser/Thr)1. Dolichyl phosphate D-mannose + [Protein]-L-serine <=> Dolichyl phosphate + G13027 (R07620, EC 2.4.1.109). Catalysed by dolichyl-phosphate-mannose-protein mannosyltransferase: POMT1 (136163682), POMT2 (136171528).
2. (Man)1 (Ser/Thr)1 => (GlcNAc)1 (Man)1 (Ser/Thr)1. UDP-N-acetyl-D-glucosamine + G13027 <=> UDP + G13087 (R11407, EC 2.4.1.312). Catalysed by protein O-mannose beta-1,4-N-acetylglucosaminyltransferase: POMGNT2 (136166610).
3. (GlcNAc)1 (Man)1 (Ser/Thr)1 => O-mannose core M3. G13087 + UDP-N-acetyl-D-galactosamine <=> O-mannose core M3 + UDP (R12292, EC 2.4.1.313). Catalysed by beta-1,3-N-acetylgalactosaminyltransferase 2: B3GALNT2 (136159738).
4. O-mannose core M3 => Phospho-core M3. O-mannose core M3 + ATP <=> Phospho-core M3 + ADP (R12293, EC 2.7.1.183). Catalysed by glycoprotein-mannosyl O6-kinase: 136164221, POMK (136176915).
5. New starting compound: CTP + D-Ribitol 5-phosphate => CDP-ribitol. CTP + D-Ribitol 5-phosphate <=> Diphosphate + CDP-ribitol (R02921, EC 2.7.7.40). Catalysed by D-ribitol-5-phosphate cytidylyltransferase: CRPPA (136170466).
6. CDP-ribitol + Phospho-core M3 => (GalNAc)1 (GlcNAc)1 (Man)1 (Rib-ol)1 (P)2 (Ser/Thr)1. Phospho-core M3 + CDP-ribitol <=> G13093 + CMP (R12294, EC 2.7.8.-). Catalysed by fukutin: FKTN (136176834).
7. (GalNAc)1 (GlcNAc)1 (Man)1 (Rib-ol)1 (P)2 (Ser/Thr)1 => (GalNAc)1 (GlcNAc)1 (Man)1 (Rib-ol)2 (P)3 (Ser/Thr)1. G13093 + CDP-ribitol <=> G13094 + CMP (R12295, EC 2.7.8.-). Catalysed by fukutin-related protein: FKRP (136161482).
8. (GalNAc)1 (GlcNAc)1 (Man)1 (Rib-ol)2 (P)3 (Ser/Thr)1 => (GalNAc)1 (GlcNAc)1 (Man)1 (Rib-ol)2 (Xyl)1 (P)3 (Ser/Thr)1. UDP-D-xylose + G13094 <=> UDP + G13095 (R12244, EC 2.4.2.61). Catalysed by alpha-dystroglycan beta1,4-xylosyltransferase: RXYLT1 (136167257).
9. (GalNAc)1 (GlcNAc)1 (Man)1 (Rib-ol)2 (Xyl)1 (P)3 (Ser/Thr)1 => (GalNAc)1 (GlcA)1 (GlcNAc)1 (Man)1 (Rib-ol)2 (Xyl)1 (P)3 (Ser/Thr)1. G13095 + UDP-D-glucuronate <=> G13096 + UDP (R12296, EC 2.4.1.-). Catalysed by beta-1,4-glucuronyltransferase 1: B4GAT1 (136168854).
10. (GalNAc)1 (GlcA)1 (GlcNAc)1 (Man)1 (Rib-ol)2 (Xyl)1 (P)3 (Ser/Thr)1 => (GalNAc)1 (GlcA)1 (GlcNAc)1 (Man)1 (Rib-ol)2 (Xyl)2 (P)3 (Ser/Thr)1. G13096 + UDP-D-xylose <=> G13097 + UDP (R12297, EC 2.4.2.-). Catalysed by glycosyltransferase-like protein LARGE: LARGE1 (136170410), LARGE2 (136174815).
11. (GalNAc)1 (GlcA)1 (GlcNAc)1 (Man)1 (Rib-ol)2 (Xyl)2 (P)3 (Ser/Thr)1 => (GalNAc)1 (GlcA)2 (GlcNAc)1 (Man)1 (Rib-ol)2 (Xyl)2 (P)3 (Ser/Thr)1. G13097 + UDP-D-glucuronate <=> G13098 + UDP (R12298, EC 2.4.1.-). Catalysed by glycosyltransferase-like protein LARGE: LARGE1, LARGE2.

Further reactions
  (Man)1 (Ser/Thr)1 => (GlcNAc)1 (Man)1 (Ser/Thr)1. UDP-N-acetyl-D-glucosamine + G13027 <=> UDP + G13026 (R07619, EC 2.4.1.-). Catalysed by beta-1,2-N-acetylglucosaminyltransferase: POMGNT1 (136152587).
  (GlcNAc)1 (Man)1 (Ser/Thr)1 => (GlcNAc)2 (Man)1 (Ser/Thr)1. UDP-N-acetyl-D-glucosamine + G13026 <=> UDP + G13028 (R07621, EC 2.4.1.-). Catalysed by mannosyl alpha-1,6-glycoprotein beta-1,6-N-acetyl-glucosaminyltransferase, isozyme B: MGAT5B (136149435).

Other genes on the map
  B3GAT1 (136174200): galactosylgalactosylxylosylprotein 3-beta-glucuronosyltransferase 1 [K00735; EC 2.4.1.135]
  ST3GAL3 (136152999): N-acetyllactosaminide alpha-2,3-sialyltransferase (sialyltransferase 6) [K00781; EC 2.4.3.6]
  FUT9 (136150920): 4-galactosyl-N-acetylglucosaminide 3-alpha-L-fucosyltransferase [K03663; EC 2.4.1.152]
  B4GALT1 (136176416): (RefSeq) beta-1,4-galactosyltransferase 1 [K07966; EC 2.4.1.22, 2.4.1.90, 2.4.1.38, 2.4.1.-]
  B4GALT2 (136152976): beta-1,4-galactosyltransferase 2 [K07967; EC 2.4.1.22, 2.4.1.90, 2.4.1.38, 2.4.1.-]
  B4GALT3 (136176639): beta-1,4-galactosyltransferase 3 [K07968; EC 2.4.1.90, 2.4.1.38, 2.4.1.-]
  CHST10 (136164569): carbohydrate 3-sulfotransferase 10 [K09674; EC 2.8.2.-]
  B3GAT2 (136150664): galactosylgalactosylxylosylprotein 3-beta-glucuronosyltransferase 2 [K10157; EC 2.4.1.135]

Modules complete in this genome
  O-glycan biosynthesis, mannose type (core M3) (M00872)
